Cysteine Metabolism in Mycoplasma hyorhinis SK76
Subsystem of EMBL GEMs Mycoplasma hyorhinis SK76, a genome-scale metabolic model of Mycoplasma hyorhinis SK76. It holds 3 reactions and 2 genes.
The model file names no subsystems; reactions are grouped by the subsystem or pathway that their identifiers have in BiGG, VMH, KEGG or MetaCyc, so a group may be only a fragment of its pathway.

- Cys-Gly + H2O => L-Cysteine + Glycine in the cytosol. Alanyl aminopeptidase (cys-gly) (EC 3.4.13.18), encoded by D2830_RS00170 [WP_015083981_1].
- L-Cysteine => L-Alanine + Sulfur in the cytosol. Cysteine desulfurase, no gene assigned.
- ATP + GTP + H2O + Sulfate => Adenosine 5'-phosphosulfate + GDP + Phosphate + Diphosphate in the cytosol. Sulfate adenyltransferase (EC 2.7.7.4), encoded by WP_014335696.1.

Genes: D2830_RS00170, WP_014335696.1